Organism: Bos taurus

Inferred computationally, by protein orthology, from the curated human pathway; names of forms and residue numbers follow that pathway's proteins.

Steps (the source gives no order):

(1) PKC phosphorylates GRK2
Equation: ATP [cytosol] + GRK2 [plasma membrane] → ADP [cytosol] + p-S29-ADRBK1 (GRK2) [plasma membrane]
Catalysed by: active PKC (alpha, gamma, delta) [cytosol], protein serine/threonine kinase activity (EC 2.7.11.-)
Where:
  p-S29-ADRBK1 (GRK2): with O-phospho-L-serine at 29
  active PKC (alpha, gamma, delta) = complex of F1MZX0, Ca2+
Evidence (PubMed): 11042191

(2) GRK2 binds CALM1:4Ca2+
Equation: CALM1:4xCa2+ [cytosol] + GRK2 [plasma membrane] → GRK2:CALM1:4xCa2+ [plasma membrane]
Negative regulators: active PKC (alpha, gamma, delta) [cytosol]
Where:
  CALM1:4xCa2+ = complex of 4 Ca2+, A0A3Q1MR28
  GRK2:CALM1:4xCa2+ = complex of CALM1:4xCa2+, GRK2
Evidence (PubMed): 11042191, 9753452, 8910504

Genes (sub-pathways included) (23): A0A3Q1LUT3, A0A3Q1MR28, ADCY1, ADCY2, ADCY3, ADCY4, ADCY5, ADCY6, ADCY8, ADCY9, CAMK4, CAMKK1, CAMKK2, F1MZX0, GRK2, PDE1A, PDE1B, PDE1C, PRKACA, PRKAR1A, PRKAR1B, PRKAR2A, PRKAR2B

Name of the pathway: Calmodulin induced events
Reactome R-BTA-111933

Parent pathway: CaM pathway
Contains the pathways:
- CaMK IV-mediated phosphorylation of CREB
- Cam-PDE 1 activation
- PKA-mediated phosphorylation of CREB

Evidence (PubMed): 15381755